# Tyrosine metabolism - Alloyangia pacifica
KEGG pathway ypac00350
Organism: Alloyangia pacifica (Prokaryotes > Bacteria > Alphaproteobacteria > Alloyangia)
Genes are placed on KEGG's reference pathway by orthology. The organism may not use every step.
Only part of this genome's gene assignments is listed here.
Class: Metabolism > Amino acid metabolism

Tyrosine degradation, tyrosine => homogentisate (module M00044, partly present)
Step 1: L-Tyrosine <=> 3-(4-Hydroxyphenyl)pyruvate. L-Tyrosine + 2-Oxoglutarate <=> 3-(4-Hydroxyphenyl)pyruvate + L-Glutamate (R00734, EC 2.6.1.1, 2.6.1.9). Catalysed by aspartate aminotransferase: CEW88_15195; aspartate aminotransferase: CEW88_14530; histidinol-phosphate aminotransferase: CEW88_01135, CEW88_09905.
Step 2: 3-(4-Hydroxyphenyl)pyruvate => Homogentisate. Reaction R02521.
Step 3: Homogentisate => 4-Maleylacetoacetate. Homogentisate + Oxygen <=> 4-Maleylacetoacetate (R02519, EC 1.13.11.5). Catalysed by homogentisate 1,2-dioxygenase: CEW88_22090.
Step 4: 4-Maleylacetoacetate <=> 4-Fumarylacetoacetate (R03181, EC 5.2.1.2). Catalysed by maleylacetoacetate isomerase: maiA (CEW88_22115).
Step 5: 4-Fumarylacetoacetate => Acetoacetate + Fumarate. Acetoacetate + Fumarate <=> 4-Fumarylacetoacetate + H2O (R01364, EC 3.7.1.2). Catalysed by fumarylacetoacetase: fahA (CEW88_22095).

Further reactions
- 3-Fumarylpyruvate => Pyruvate + Fumarate. 3-Fumarylpyruvate + H2O <=> Fumarate + Pyruvate (R01085, EC 3.7.1.20). Catalysed by fumarylpyruvate hydrolase: CEW88_16725.
- 4-Hydroxyphenylacetate => 3,4-Dihydroxyphenylacetate. 4-Hydroxyphenylacetate + Oxygen + NADH + H+ <=> 3,4-Dihydroxyphenylacetate + NAD+ + H2O (R02698, EC 1.14.14.9). Catalysed by flavin reductase (NADH): CEW88_22145.
- 2,4-Dihydroxyhept-2-enedioate => Succinate semialdehyde. Succinate semialdehyde + Pyruvate <=> 2,4-Dihydroxyhept-2-enedioate (R01647, EC 4.1.2.52). Catalysed by 4-hydroxy-2-oxoheptanedioate aldolase: CEW88_08135.
- Succinate semialdehyde => Succinate. Succinate semialdehyde + NAD+ + H2O <=> Succinate + NADH + H+ (R00713, EC 1.2.1.16). Catalysed by succinate-semialdehyde dehydrogenase / glutarate-semialdehyde dehydrogenase: gabD (CEW88_00055), gabD (CEW88_19280).
- Succinate semialdehyde => Succinate. Succinate semialdehyde + NADP+ + H2O <=> Succinate + NADPH + H+ (R00714, EC 1.2.1.16, 1.2.1.79). Catalysed by succinate-semialdehyde dehydrogenase / glutarate-semialdehyde dehydrogenase: gabD.
- 3-Hydroxyphenylacetate => 3,4-Dihydroxyphenylacetate. 3-Hydroxyphenylacetate + Oxygen + NADH + H+ <=> 3,4-Dihydroxyphenylacetate + NAD+ + H2O (R03299, EC 1.14.14.9). Catalysed by flavin reductase (NADH): CEW88_22145.
- 3,4-Dihydroxyphenylethyleneglycol <=> 3,4-Dihydroxymandelaldehyde. 3,4-Dihydroxyphenylethyleneglycol + NAD+ <=> 3,4-Dihydroxymandelaldehyde + NADH + H+ (R04880, EC 1.1.1.1). Catalysed by S-(hydroxymethyl)glutathione dehydrogenase / alcohol dehydrogenase: CEW88_02405, CEW88_18445, CEW88_21805.
